Organism: Chara braunii
Source: MapMan bin assignment (PLAZA 5.0)

Genes assigned to this bin (2):
- CBR_g50203
- CBR_g29902

MapMan bin: Enzyme classification > EC_6 ligases > EC_6.5 ligase forming phosphoric ester bond
Identifier: 50.6.5
Parent bin: Enzyme classification > EC_6 ligases
